A KEGG organism pathway
Organism: Corynebacterium pelargi (Prokaryotes > Bacteria > Actinomycetota > Corynebacterium)
Projected from a reference pathway through KEGG orthologs, so not all of it need apply to this organism.

Reaction sequence 1 (genes listed for only part of it)
1) L-Glutamate => 4-Aminobutanoate. Reaction R00261. No gene is listed for this step.
2) 4-Aminobutanoate <=> Succinate semialdehyde. 4-Aminobutanoate + 2-Oxoglutarate <=> Succinate semialdehyde + L-Glutamate (R01648, EC 2.6.1.19). Catalysed by 4-aminobutyrate aminotransferase / (S)-3-amino-2-methylpropionate transaminase / 5-aminovalerate transaminase: puuE (CPELA_02985).
3) Succinate semialdehyde => Succinate. Succinate semialdehyde + NAD+ + H2O <=> Succinate + NADH + H+ (R00713, EC 1.2.1.16). Catalysed by succinate-semialdehyde dehydrogenase / glutarate-semialdehyde dehydrogenase: gabD1 (CPELA_03445), gabD2 (CPELA_03475), gabD3 (CPELA_03485), gabD4 (CPELA_07690). Alternatively: Succinate semialdehyde + NADP+ + H2O <=> Succinate + NADPH + H+ (R00714, EC 1.2.1.16, 1.2.1.79). Catalysed by succinate-semialdehyde dehydrogenase / glutarate-semialdehyde dehydrogenase: gabD1, gabD2, gabD3, gabD4.

Further reactions
  L-Glutamate <=> Ammonia + 2-Oxoglutarate. L-Glutamate + NADP+ + H2O <=> 2-Oxoglutarate + Ammonia + NADPH + H+ (R00248, EC 1.4.1.13, 1.4.1.4). Catalysed by glutamate dehydrogenase (NADP+): gdhA (CPELA_04065); glutamate synthase (NADPH) large chain: gltB2 (CPELA_03520); glutamate synthase (NADPH) small chain: gltB1 (CPELA_03515).
  L-Glutamine + 2-Oxoglutarate => L-Glutamate. 2 L-Glutamate + NADP+ <=> L-Glutamine + 2-Oxoglutarate + NADPH + H+ (R00114, EC 1.4.1.13). Catalysed by glutamate synthase (NADPH) large chain: gltB2; glutamate synthase (NADPH) small chain: gltB1.
  L-Glutamate => L-Glutamine. ATP + L-Glutamate + Ammonia <=> ADP + Orthophosphate + L-Glutamine (R00253, EC 6.3.1.2). Catalysed by glutamine synthetase: glnA1 (CPELA_03350), glnA2 (CPELA_03555).
  L-Glutamine => Ammonia + L-Glutamate. L-Glutamine + H2O <=> L-Glutamate + Ammonia (R00256, EC 3.5.1.2, 6.3.5.5). Catalysed by carbamoyl-phosphate synthase large subunit: carB (CPELA_05145); carbamoyl-phosphate synthase small subunit: carA2 (CPELA_05140); phosphoribosylformylglycinamidine synthase subunit PurQ / glutaminase: purQ (CPELA_02065).
  L-Glutamine => Carbamoyl phosphate. 2 ATP + L-Glutamine + HCO3- + H2O <=> 2 ADP + Orthophosphate + L-Glutamate + Carbamoyl phosphate (R00575, EC 6.3.5.5). Catalysed by carbamoyl-phosphate synthase large subunit: carB; carbamoyl-phosphate synthase small subunit: carA2.
  L-Glutamine => D-Glucosamine 6-phosphate. L-Glutamine + D-Fructose 6-phosphate <=> L-Glutamate + D-Glucosamine 6-phosphate (R00768, EC 2.6.1.16). Catalysed by glutamine---fructose-6-phosphate transaminase (isomerizing): glmS (CPELA_03175).
  L-Glutamine => 5-Phosphoribosylamine. 5-Phosphoribosylamine + Diphosphate + L-Glutamate <=> L-Glutamine + 5-Phospho-alpha-D-ribose 1-diphosphate + H2O (R01072, EC 2.4.2.14). Catalysed by amidophosphoribosyltransferase: purF (CPELA_02115).
  L-Alanine <=> Pyruvate. L-Alanine + 2-Oxoglutarate <=> Pyruvate + L-Glutamate (R00258, EC 2.6.1.2). Catalysed by alanine-synthesizing transaminase: alaA (CPELA_01170).
  Pyruvate => L-Alanine. L-Alanine + NAD+ + H2O <=> Pyruvate + Ammonia + NADH + H+ (R00396, EC 1.4.1.1). Catalysed by alanine dehydrogenase: ald (CPELA_02650).
  L-Asparagine => L-Aspartate. L-Asparagine + H2O <=> L-Aspartate + Ammonia (R00485, EC 3.5.1.1). Catalysed by L-asparaginase: ansA (CPELA_03855).
  L-Aspartate => Fumarate. L-Aspartate <=> Fumarate + Ammonia (R00490, EC 4.3.1.1). Catalysed by aspartate ammonia-lyase: aspA (CPELA_05545).
  L-Aspartate <=> L-Asparagine. ATP + L-Aspartate + L-Glutamine + H2O <=> AMP + Diphosphate + L-Asparagine + L-Glutamate (R00578, EC 6.3.5.4). Catalysed by asparagine synthase (glutamine-hydrolysing): asnB (CPELA_03635).
  L-Aspartate => N6-(1,2-Dicarboxyethyl)-AMP. GTP + IMP + L-Aspartate <=> GDP + Orthophosphate + N6-(1,2-Dicarboxyethyl)-AMP (R01135, EC 6.3.4.4). Catalysed by adenylosuccinate synthase: purA (CPELA_01420).
  N6-(1,2-Dicarboxyethyl)-AMP => Fumarate. N6-(1,2-Dicarboxyethyl)-AMP <=> Fumarate + AMP (R01083, EC 4.3.2.2). Catalysed by adenylosuccinate lyase: purB (CPELA_02025).
  L-Aspartate => N-Carbamoyl-L-aspartate. Carbamoyl phosphate + L-Aspartate <=> Orthophosphate + N-Carbamoyl-L-aspartate (R01397, EC 2.1.3.2). Catalysed by aspartate carbamoyltransferase catalytic subunit: pyrB (CPELA_05130).
  L-Aspartate => N-(L-Arginino)succinate. ATP + L-Citrulline + L-Aspartate <=> AMP + Diphosphate + N-(L-Arginino)succinate (R01954, EC 6.3.4.5). Catalysed by argininosuccinate synthase: argG (CPELA_06015).
  N-(L-Arginino)succinate => Fumarate. N-(L-Arginino)succinate <=> Fumarate + L-Arginine (R01086, EC 4.3.2.1). Catalysed by argininosuccinate lyase: argH (CPELA_06010).

Name of this pathway: Alanine, aspartate and glutamate metabolism - Corynebacterium pelargi
KEGG pathway cpeg00250
Class: Metabolism > Amino acid metabolism
